Cobalamine/B12 biosynthesis in Mariniplasma anaerobium Mahy22

Genome GCF_016865445.1 (Mycoplasmota); 1 of 24 orthologous groups present.

- PduO, Cob(II)alamin adenosyltransferase (COG2096; EC 2.5.1.17): MPAN_RS04325 (WP_176239805.1, 163 aa)
Not found in this genome: CysG (COG0007), CobF (COG2243), CobJ (COG1010), CobM (COG2875), CobK (COG2099), CobL (COG2241), CobL (COG2242), CobH (COG2082), CobB (COG1797), CobN (COG1429), CobT2 (COG4547), BtuR (COG2109), CobQ (COG1492), CbiB (COG1270), CobY (COG2266), CobU (COG2087), CobS (COG0368), CbiK (COG4822), SirB (COG2138), CbiG (COG2073), CbiD (COG1903), CobT (COG2038), CbiZ (COG1865)
